Arginine and proline metabolism in unclassified Lachnospiraceae (metagenomic species pangenome msp_1662)
Subsystem of Gut microbiome atlas model msp_1662, a genome-scale metabolic model of unclassified Lachnospiraceae (metagenomic species pangenome msp_1662). It holds 17 reactions.
The model file names no subsystems; reactions are grouped by the subsystem or pathway that their identifiers have in BiGG, VMH, KEGG or MetaCyc, so a group may be only a fragment of its pathway.

1. L-Arginine carboxy-lyase (rxn00405), EC 4.1.1.19
   L-Arginine + H+ => CO2 + Agmatine  (cytosol)

2. Agmatine amidinohydrolase (rxn00858), EC 3.5.3.11
   H2O + Agmatine => Urea + Putrescine  (cytosol)

3. 4-Aminobutyraldehyde:NAD+ oxidoreductase (rxn01459), EC 1.2.1.3
   H2O + NADP + 4-Aminobutanal => NADPH + 2 H+ + GABA  (cytosol)

4. N2-Acetyl-L-ornithine:2-oxoglutarate aminotransferase (rxn01637), EC 2.6.1.11
   2-Oxoglutarate + N-Acetylornithine <=> L-Glutamate + 2-Acetamido-5-oxopentanoate  (cytosol)

5. ATP:L-glutamate 5-phosphotransferase (rxn00179), EC 2.7.2.11
   ATP + L-Glutamate + H+ <=> ADP + L-Glutamyl 5-phosphate  (cytosol)

6. L-Glutamate-5-semialdehyde:NADP+ 5-oxidoreductase (phosphorylationg) (rxn02373), EC 1.2.1.41
   NADP + Phosphate + L-Glutamate5-semialdehyde <=> NADPH + L-Glutamyl 5-phosphate  (cytosol)

7. Acetyl-CoA:L-glutamate N-acetyltransferase (rxn00192), EC 2.3.1.1
   Acetyl-CoA + L-Glutamate => CoA + H+ + N-Acetyl-L-glutamate  (cytosol)

8. N2-Acetyl-L-ornithine:L-glutamate N-acetyltransferase (rxn01636), EC 2.3.1.35
   L-Glutamate + N-Acetylornithine <=> Ornithine + N-Acetyl-L-glutamate  (cytosol)

9. L-Ornithine carboxy-lyase (rxn00470), EC 4.1.1.17
   Ornithine + H+ => CO2 + Putrescine  (cytosol)

10. L-Ornithine ammonia-lyase(cyclizing) (rxn00471), EC 4.3.1.12
   Ornithine => NH3 + H+ + L-Proline  (cytosol)

11. Carbamoyl-phosphate:L-ornithine carbamoyltransferase (rxn01019), EC 2.1.3.3
   Ornithine + Carbamoylphosphate => Phosphate + 2 H+ + Citrulline  (cytosol)

12. L-Arginine,NADPH:oxygen oxidoreductase (nitric-oxide-forming) (rxn14058), EC 1.14.13.39
   3 NADPH + 4 O2 + 2 L-Arginine + 3 H+ <=> 4 H2O + 3 NADP + 2 Citrulline + 2 NO  (cytosol)

13. ATP:N-acetyl-L-glutamate 5-phosphotransferase (rxn01917), EC 2.7.2.8
   ATP + H+ + N-Acetyl-L-glutamate <=> ADP + n-acetylglutamyl-phosphate  (cytosol)

14. N-Acetyl-L-glutamate-5-semialdehyde:NADP+ 5-oxidoreductase (rxn02465), EC 1.2.1.38
   NADP + Phosphate + 2-Acetamido-5-oxopentanoate <=> NADPH + n-acetylglutamyl-phosphate  (cytosol)

15. 4-aminobutanal:NAD+ 1-oxidoreductase (rxn01851), EC 1.2.1.19, 1.2.1.3
   H2O + NAD + 4-Aminobutanal => NADH + 2 H+ + GABA  (cytosol)

16. N-Acetylputrescine:oxygen (rxn02826), EC 1.4.3.4
   H2O + O2 + N-Acetylputrescine => NH3 + H2O2 + N4-Acetylaminobutanal  (cytosol)

17. N4-Acetylaminobutanal:NAD+ oxidoreductase (rxn03423), EC 1.2.1.3
   H2O + NAD + N4-Acetylaminobutanal => NADH + 2 H+ + 4-Acetamidobutanoate  (cytosol)